MapMan bin: Nucleotide metabolism > deoxynucleotides
Species: Triticum aestivum
Database: MapMan bin assignment (PLAZA 5.0)
Identifier: 6.3
Parent bin: Nucleotide metabolism
Child terms with annotated genes: Nucleotide metabolism > deoxynucleotides > biosynthesis (12); Nucleotide metabolism > deoxynucleotides > salvage pathway (24); Nucleotide metabolism > deoxynucleotides > catabolism (12)

Nucleotide metabolism > deoxynucleotides > biosynthesis (12):
LOC123047147, LOC123054960, LOC123128868, LOC123139376, LOC123146011, LOC123149004, LOC123149867, LOC123156757, LOC123157007, LOC123165206, LOC123165377, LOC123190811

Nucleotide metabolism > deoxynucleotides > salvage pathway (24):
- LOC123044035 (thymidylate kinase)
- LOC123052269 (nucleoside diphosphate kinase 1)
- LOC123057024 (uncharacterized LOC123057024)
- LOC123062764 (uncharacterized LOC123062764)
- LOC123066683 (thymidine kinase)
- LOC123071123 (nucleoside diphosphate kinase 3)
- LOC123071589 (uncharacterized LOC123071589)
- LOC123079930 (uncharacterized LOC123079930)
- LOC123086637 (nucleoside diphosphate kinase 1)
- LOC123091343 (nucleoside diphosphate kinase 1)
- LOC123096316 (nucleoside diphosphate kinase 1)
- LOC123102612 (nucleoside diphosphate kinase)
- LOC123115840 (nucleoside diphosphate kinase 2, chloroplastic)
- LOC123119794 (nucleoside diphosphate kinase 2, chloroplastic)
- LOC123128248 (nucleoside diphosphate kinase 1)
- LOC123134411 (uncharacterized LOC123134411)
- LOC123144030 (thymidine kinase)
- LOC123150058 (nucleoside diphosphate kinase 3)
- LOC123181661 (nucleoside diphosphate kinase 1)
- LOC123182118 (uncharacterized LOC123182118)
- LOC123182942 (thymidine kinase)
- LOC123187795 (thymidylate kinase)
- TraesCS1D03G1043500
- TraesCS2D03G0320300

Nucleotide metabolism > deoxynucleotides > catabolism (12):
LOC123062161, LOC123068177, LOC123070885, LOC123076725, LOC123079275, LOC123087319, LOC123106345, LOC123115445, LOC123124114, TraesCS4B03G0040900, TraesCS4D03G0028900, TraesCS7B03G0233600
